AGORA2 Marvinbryantia foexigens I 52 DSM 14469: Pyrimidine synthesis
Organism: Marvinbryantia foexigens I 52 DSM 14469
22 reactions and 21 genes.
Reactions are grouped by the subsystem they have in other AGORA2 strains.

1. Carbamoyl-Phosphate Synthase (Glutamine-Hydrolysing), EC 6.3.5.5
   2 ATP + L-glutamine + H2O + Bicarbonate -> 2 ADP + Carbamoyl phosphate + L-glutamate + 2 H+ + phosphate  (cytoplasm)
   Genes: 478749.5.1450_1.peg or 478749.5.3734_4.peg or 478749.5.3735_1.peg

2. aspartate carbamoyltransferase, EC 2.1.3.2
   L-aspartate + Carbamoyl phosphate -> N-Carbamoyl-L-aspartate + H+ + phosphate  (cytoplasm)
   Genes: 478749.5.3902_5.peg

3. Dihydroorotase, EC 3.5.2.3
   (S)-dihydroorotate + H2O <-> N-Carbamoyl-L-aspartate + H+  (cytoplasm)
   Genes: 478749.5.280_6.peg

4. CTP Synthase (Glutamine), EC 6.3.4.2
   ATP + L-glutamine + H2O + UTP -> ADP + CTP + L-glutamate + 2 H+ + phosphate  (cytoplasm)
   Genes: 478749.5.789_19.peg

5. (S)-Dihydroorotateoxygen oxidoreductase, EC 1.3.3.1
   (S)-dihydroorotate + O2 -> Hydrogen peroxide + Orotate  (cytoplasm)
   Genes: 478749.5.peg.281 and 478749.5.peg.282

6. Orotidine-5-phosphate pyrophosphate phosphoribosyltransferase, EC 2.4.2.10
   Orotate + 5-Phospho-alpha-D-ribose 1-diphosphate -> Orotidine 5-phosphate + Diphosphate  (cytoplasm)
   Genes: 478749.5.2667_13.peg

7. Orotidine-5-Phosphate Decarboxylase, EC 4.1.1.23
   H+ + Orotidine 5-phosphate -> CO2 + UMP  (cytoplasm)
   Genes: 478749.5.2658_14.peg

8. Uridine Kinase (ATP:Uridine), EC 2.7.1.213, 2.7.1.48
   ATP + Uridine -> ADP + H+ + UMP  (cytoplasm)
   Genes: 478749.5.peg.3954 or 478749.5.peg.497

9. cytidine kinase (dCTP:Cytidine), EC 2.7.1.48
   Cytidine + dCTP -> CMP + dCDP + H+  (cytoplasm)
   Genes: 478749.5.peg.497

10. cytidine kinase (dUTP:Cytidine), EC 2.7.1.48
   Cytidine + dUTP -> CMP + dUDP + H+  (cytoplasm)
   Genes: 478749.5.peg.497

11. cytidine kinase (dATP:Cytidine), EC 2.7.1.48
   Cytidine + dATP -> CMP + dADP + H+  (cytoplasm)
   Genes: 478749.5.peg.497

12. cytidine kinase (dGTP:Cytidine), EC 2.7.1.48
   Cytidine + dGTP -> CMP + dGDP + H+  (cytoplasm)
   Genes: 478749.5.peg.497

13. cytidine kinase (dTTP:Cytidine), EC 2.7.1.48
   Cytidine + dTTP -> CMP + dTDP + H+  (cytoplasm)
   Genes: 478749.5.peg.497

14. uridine kinase (GTP:Uridine), EC 2.7.1.48
   GTP + Uridine -> GDP + H+ + UMP  (cytoplasm)
   Genes: 478749.5.peg.3954 or 478749.5.peg.497

15. uridine kinase (ITP:Uridine), EC 2.7.1.48
   ITP(3-) + Uridine -> H+ + IDP(3-) + UMP  (cytoplasm)
   Genes: 478749.5.peg.3954 or 478749.5.peg.497

16. uridine kinase (UTP:Uridine), EC 2.7.1.48
   Uridine + UTP -> H+ + UDP + UMP  (cytoplasm)
   Genes: 478749.5.peg.497

17. uridine kinase (dCTP:Uridine), EC 2.7.1.48
   dCTP + Uridine -> dCDP + H+ + UMP  (cytoplasm)
   Genes: 478749.5.peg.497

18. uridine kinase (dUTP:Uridine), EC 2.7.1.48
   dUTP + Uridine -> dUDP + H+ + UMP  (cytoplasm)
   Genes: 478749.5.peg.497

19. uridine kinase (dATP:Uridine), EC 2.7.1.48
   dATP + Uridine -> dADP + H+ + UMP  (cytoplasm)
   Genes: 478749.5.peg.497

20. uridine kinase (dGTP:Uridine), EC 2.7.1.48
   dGTP + Uridine -> dGDP + H+ + UMP  (cytoplasm)
   Genes: 478749.5.peg.497

21. uridine kinase (dTTP:Uridine), EC 2.7.1.48
   dTTP + Uridine -> dTDP + H+ + UMP  (cytoplasm)
   Genes: 478749.5.peg.497

22. yUMP synthetase, EC 4.2.1.70
   alpha-D-Ribose 5-phosphate + uracil <-> H2O + Pseudouridine 5-phosphate  (cytoplasm)
   Genes: (478749.5.peg.1092 and 478749.5.peg.1811 and 478749.5.peg.1893 and 478749.5.peg.2686 and 478749.5.peg.4032) or (478749.5.peg.1454 and 478749.5.peg.4231) or (478749.5.peg.1811 and 478749.5.peg.1893 and 478749.5.peg.3806 and 478749.5.peg.3832 and 478749.5.peg.4032 and 478749.5.peg.4231)

Genes: 478749.5.3902_5.peg, 478749.5.1450_1.peg, 478749.5.3734_4.peg, 478749.5.3735_1.peg, 478749.5.789_19.peg, 478749.5.peg.281, 478749.5.peg.282, 478749.5.280_6.peg, 478749.5.2658_14.peg, 478749.5.2667_13.peg, 478749.5.peg.3954, 478749.5.peg.497, 478749.5.peg.1092, 478749.5.peg.1811, 478749.5.peg.1893, 478749.5.peg.2686, 478749.5.peg.4032, 478749.5.peg.1454, 478749.5.peg.4231, 478749.5.peg.3806, 478749.5.peg.3832